Organism: Digitaria exilis
Source: MapMan bin assignment (PLAZA 5.0)

Polypeptide (1):
Dexi9B01G0032230

Receptor (4):
Dexi3A01G0036430, Dexi3B01G0038360, Dexi8B01G0006960, Dexi8A01G0008060

MapMan bin: Phytohormone action > signalling peptides > NCRP (non-cysteine-rich-peptide) category > CEP-peptide activity
Identifier: 11.10.1.3
Parent bin: Phytohormone action > signalling peptides > NCRP (non-cysteine-rich-peptide) category
Child terms with annotated genes: Phytohormone action > signalling peptides > NCRP (non-cysteine-rich-peptide) category > CEP-peptide activity > CEP-precursor polypeptide (1); Phytohormone action > signalling peptides > NCRP (non-cysteine-rich-peptide) category > CEP-peptide activity > CEP-peptide receptor (CEPR) (4)
